Pathway: Pentose phosphate pathway - Fontisubflavum oceani
KEGG pathway rhoc00030
Organism: Fontisubflavum oceani (Prokaryotes > Bacteria > Alphaproteobacteria > Fontisubflavum)
Projected from a reference pathway through KEGG orthologs, so not all of it need apply to this organism.
Class: Metabolism > Carbohydrate metabolism

The pentose phosphate pathway is a process of glucose turnover that produces NADPH as reducing equivalents and pentoses as essential parts of nucleotides. There are two different phases in the pathway. One is irreversible oxidative phase in which glucose-6P is converted to ribulose-5P by oxidative decarboxylation, and NADPH is generated. The other is reversible non-oxidative phase in which phosphorylated sugars are interconverted to generate xylulose-5P, ribulose-5P, and ribose-5P. Phosphoribosyl pyrophosphate (PRPP) formed from ribose-5P is an activated compound used in the biosynthesis of histidine and purine/pyrimidine nucleotides. This pathway map also shows the Entner-Doudoroff pathway where 6-P-gluconate is dehydrated and then cleaved into pyruvate and glyceraldehyde-3P.

Pentose phosphate pathway (Pentose phosphate cycle) (module M00004, partly present):
1) beta-D-Glucose 6-phosphate => D-Glucono-1,5-lactone 6-phosphate. beta-D-Glucose 6-phosphate + NADP+ <=> D-Glucono-1,5-lactone 6-phosphate + NADPH + H+ (R02736, EC 1.1.1.363, 1.1.1.49). Catalysed by glucose-6-phosphate 1-dehydrogenase: zwf (QTA57_12995). Alternatively: beta-D-Glucose 6-phosphate + NAD+ <=> D-Glucono-1,5-lactone 6-phosphate + NADH + H+ (R10907, EC 1.1.1.363). Catalysed by glucose-6-phosphate 1-dehydrogenase: zwf.
2) D-Glucono-1,5-lactone 6-phosphate => 6-Phospho-D-gluconate. D-Glucono-1,5-lactone 6-phosphate + H2O <=> 6-Phospho-D-gluconate (R02035, EC 3.1.1.31). Catalysed by 6-phosphogluconolactonase: pgl (QTA57_13000).
3) 6-Phospho-D-gluconate => D-Ribulose 5-phosphate. Reaction R01528 or R10221. No gene is listed for this step.
4) D-Ribulose 5-phosphate <=> D-Xylulose 5-phosphate. Reaction R01529. No gene is listed for this step.
5) From the product of step 3: D-Ribulose 5-phosphate <=> D-Ribose 5-phosphate. D-Ribose 5-phosphate <=> D-Ribulose 5-phosphate (R01056, EC 5.3.1.6). Catalysed by ribose 5-phosphate isomerase A: rpiA (QTA57_09730).
6) D-Ribose 5-phosphate + D-Xylulose 5-phosphate <=> Sedoheptulose 7-phosphate + D-Glyceraldehyde 3-phosphate. Sedoheptulose 7-phosphate + D-Glyceraldehyde 3-phosphate <=> D-Ribose 5-phosphate + D-Xylulose 5-phosphate (R01641, EC 2.2.1.1). Catalysed by transketolase: tkt (QTA57_11945).
7) Sedoheptulose 7-phosphate + D-Glyceraldehyde 3-phosphate <=> D-Erythrose 4-phosphate + D-Fructose 6-phosphate (R08575, EC 2.2.1.2). Catalysed by transaldolase: fsa (QTA57_02415).
8) D-Erythrose 4-phosphate + D-Xylulose 5-phosphate <=> D-Fructose 6-phosphate + D-Glyceraldehyde 3-phosphate. D-Fructose 6-phosphate + D-Glyceraldehyde 3-phosphate <=> D-Erythrose 4-phosphate + D-Xylulose 5-phosphate (R01067, EC 2.2.1.1). Catalysed by transketolase: tkt.
9) D-Fructose 6-phosphate <=> alpha-D-Glucose 6-phosphate. alpha-D-Glucose 6-phosphate <=> D-Fructose 6-phosphate (R13199, EC 5.3.1.9). Catalysed by glucose-6-phosphate isomerase: pgi (QTA57_13005).
10) alpha-D-Glucose 6-phosphate <=> beta-D-Glucose 6-phosphate (R02739, EC 5.3.1.9). Catalysed by glucose-6-phosphate isomerase: pgi.

Formaldehyde assimilation, ribulose monophosphate pathway (module M00345, partly present):
1) D-Ribulose 5-phosphate + Formaldehyde <=> D-arabino-Hex-3-ulose 6-phosphate. Reaction R05338. No gene is listed for this step.
2) D-arabino-Hex-3-ulose 6-phosphate <=> D-Fructose 6-phosphate. Reaction R05339. No gene is listed for this step.
3) D-Fructose 6-phosphate => D-Fructose 1,6-bisphosphate. ATP + D-Fructose 6-phosphate <=> ADP + D-Fructose 1,6-bisphosphate (R00756, EC 2.7.1.11). Catalysed by 6-phosphofructokinase 2: QTA57_10575.
4) D-Fructose 1,6-bisphosphate <=> D-Glyceraldehyde 3-phosphate. D-Fructose 1,6-bisphosphate <=> Glycerone phosphate + D-Glyceraldehyde 3-phosphate (R01068, EC 4.1.2.13). Catalysed by fructose-bisphosphate aldolase, class I: QTA57_11905; fructose-bisphosphate aldolase, class II: QTA57_10635.

Further reactions:
6-Phospho-D-gluconate => 2-Dehydro-3-deoxy-6-phospho-D-gluconate. 6-Phospho-D-gluconate <=> 2-Dehydro-3-deoxy-6-phospho-D-gluconate + H2O (R02036, EC 4.2.1.12). Catalysed by phosphogluconate dehydratase: edd (QTA57_12915).
D-Ribose 5-phosphate <=> 5-Phospho-alpha-D-ribose 1-diphosphate. ATP + D-Ribose 5-phosphate <=> AMP + 5-Phospho-alpha-D-ribose 1-diphosphate (R01049, EC 2.7.6.1). Catalysed by ribose-phosphate pyrophosphokinase: QTA57_09075.
2-Dehydro-3-deoxy-D-gluconate => 2-Dehydro-3-deoxy-6-phospho-D-gluconate. ATP + 2-Dehydro-3-deoxy-D-gluconate <=> ADP + 2-Dehydro-3-deoxy-6-phospho-D-gluconate (R01541, EC 2.7.1.45). Catalysed by 2-dehydro-3-deoxygluconokinase: QTA57_05955.
D-Fructose 1,6-bisphosphate => D-Fructose 6-phosphate. D-Fructose 1,6-bisphosphate + H2O <=> D-Fructose 6-phosphate + Orthophosphate (R00762, EC 3.1.3.11). Catalysed by fructose-1,6-bisphosphatase II / sedoheptulose-1,7-bisphosphatase: glpX (QTA57_10235).
alpha-D-Glucose 6-phosphate <=> beta-D-Fructose 6-phosphate (R02740, EC 5.3.1.9). Catalysed by glucose-6-phosphate isomerase: pgi.
D-Glucono-1,5-lactone => D-Gluconic acid. D-Glucono-1,5-lactone + H2O <=> D-Gluconic acid (R01519, EC 3.1.1.17). Catalysed by gluconolactonase: QTA57_14075.
D-Ribose <=> D-Ribose 5-phosphate. ATP + D-Ribose <=> ADP + D-Ribose 5-phosphate (R01051, EC 2.7.1.15). Catalysed by ribokinase: QTA57_04935.
alpha-D-Ribose 1-phosphate <=> D-Ribose 5-phosphate (R01057, EC 5.4.2.2, 5.4.2.7). Catalysed by phosphopentomutase: QTA57_10315; phosphomannomutase / phosphoglucomutase: QTA57_07760.
beta-D-Glucose <=> D-Glucono-1,5-lactone. beta-D-Glucose + NAD+ <=> D-Glucono-1,5-lactone + NADH + H+ (R01520, EC 1.1.1.47). Catalysed by glucose 1-dehydrogenase: QTA57_02850, QTA57_15310.
beta-D-Glucose <=> D-Glucono-1,5-lactone. beta-D-Glucose + NADP+ <=> D-Glucono-1,5-lactone + NADPH + H+ (R01521, EC 1.1.1.47). Catalysed by glucose 1-dehydrogenase: QTA57_02850, QTA57_15310.
2-Deoxy-D-ribose 1-phosphate <=> 2-Deoxy-D-ribose 5-phosphate (R02749, EC 5.4.2.7). Catalysed by phosphopentomutase: QTA57_10315.
2-Deoxy-D-ribose 5-phosphate <=> D-Glyceraldehyde 3-phosphate. 2-Deoxy-D-ribose 5-phosphate <=> D-Glyceraldehyde 3-phosphate + Acetaldehyde (R01066, EC 4.1.2.4). Catalysed by deoxyribose-phosphate aldolase: deoC (QTA57_01995).
Deoxyribose <=> 2-Deoxy-D-ribose 5-phosphate. 2-Deoxy-D-ribose 5-phosphate + ADP <=> Deoxyribose + ATP (R02750, EC 2.7.1.15). Catalysed by ribokinase: QTA57_04935.
D-Ribose 1,5-bisphosphate => 5-Phospho-alpha-D-ribose 1-diphosphate. D-Ribose 1,5-bisphosphate + ATP <=> 5-Phospho-alpha-D-ribose 1-diphosphate + ADP (R06836, EC 2.7.4.23). Catalysed by ribose 1,5-bisphosphokinase: phnN (QTA57_08345).

Modules complete in this genome:
PRPP biosynthesis, ribose-5P => PRPP (M00005)
